Hexose metabolism in Lactovum miscens

Class: Carbohydrate metabolism. Proteins placed by automatic annotation (unreviewed entries).

Member: aldose 1-epimerase (EC 5.1.3.3). Genes: HNQ37_000173 (A0A841C394)
  alpha-D-glucose = beta-D-glucose [RHEA:10264]
